Target: Ube2d2
Organism: Rattus norvegicus (translated from human by orthology)
Evidence: text mining, prediction, high-throughput screens or automatic expansion of pathway diagrams; not curated as such by hand
Identifier: P62839
Protein name: Ubiquitin-conjugating enzyme E2 D2

Text-mined or predicted regulation:
- Esr1 induces transcription of Ube2d2 [ExTRI; PMID 16055746]
- Transcription factors without a cited paper, each regulates transcription of Ube2d2: A0A8I5ZMQ8 [ARACNe-GTEx, PAZAR, DoRothEA confidence D]; A6HIJ2, A6KIC0, Lef1, Smad3, Smad4, Tbp, Tcf7, Tgif2 [ReMap, DoRothEA confidence D]; A6JMJ5 [HOCOMOCO, JASPAR, ReMap, DoRothEA confidence C]; E2f4, Egr1, Ets1, Fos, Foxa1, Foxp1, Gata3, Hnf4a, Runx1, Tfap2c, Tp53 [PAZAR, DoRothEA confidence D]